Organism: Secale cereale
Source: MapMan bin assignment (PLAZA 5.0)

Subgroup 1 (10):
GWHGASIY007167, GWHGASIY011106, GWHGASIY018344, GWHGASIY033296, GWHGASIY034268, GWHGASIY038442, GWHGASIY038443, GWHGASIY040641, GWHGASIY041055, GWHGASIY042735

Subgroup 2 (1):
GWHGASIY007959

Subgroup 3 (17):
GWHGASIY000612 GWHGASIY000646 GWHGASIY000648 GWHGASIY003954 GWHGASIY007234 GWHGASIY012388 GWHGASIY012389 GWHGASIY021011 GWHGASIY026551 GWHGASIY035722 GWHGASIY035727 GWHGASIY035729 GWHGASIY037557 GWHGASIY037742 GWHGASIY037748 GWHGASIY037749 GWHGASIY041192

Subgroup 4 (8):
GWHGASIY028114, GWHGASIY028708, GWHGASIY024442, GWHGASIY038408, GWHGASIY024423, GWHGASIY026674, GWHGASIY040868, GWHGASIY028710

MapMan bin: Lipid metabolism > lipid degradation > phospholipase activities > phospholipase A2 activities
Identifier: 5.7.2.2
Parent bin: Lipid metabolism > lipid degradation > phospholipase activities
Child terms with annotated genes: Lipid metabolism > lipid degradation > phospholipase activities > phospholipase A2 activities > phospholipase A2 (sPLA2) (10); Lipid metabolism > lipid degradation > phospholipase activities > phospholipase A2 activities > phospholipase A2 (pPLA2-I) (1); Lipid metabolism > lipid degradation > phospholipase activities > phospholipase A2 activities > phospholipase A2 (pPLA2-II) (17); Lipid metabolism > lipid degradation > phospholipase activities > phospholipase A2 activities > phospholipase A2 (pPLA2-III) (8)
